Methionine biosynthesis in Pukyongiella litopenaei SH-1

Genome GCF_003008555.2 (Alphaproteobacteria); 6 of 10 orthologous groups present.

- ThrA, Homoserine dehydrogenase (COG0460; EC 1.1.1.3): C6Y53_RS00075 (WP_106470580.1, 428 aa)
- MetC, Cystathionine gamma-synthase (COG0626; EC 2.5.1.48): C6Y53_RS01080 (WP_106470751.1, 393 aa), C6Y53_RS04045 (WP_106471256.1, 395 aa)
- MET17, O-acetylhomoserine sulfhydrylase (COG2873; EC 2.5.1.49): C6Y53_RS00930 (WP_106470727.1, 430 aa)
- MetH1, Methionine synthase I (cobalamin-dependent), methyltransferase domain (COG0646; EC 2.1.1.13): C6Y53_RS01890 (WP_106470885.1, 337 aa)
- MetH2, Methionine synthase I, cobalamin-binding domain (COG1410; EC 2.1.1.13): C6Y53_RS16920 (WP_106473515.1, 353 aa)
- MetK, S-adenosylmethionine synthetase (COG0192; EC 2.5.1.6): C6Y53_RS10950 (WP_106472470.1, 393 aa)
Not found in this genome: MetA (COG1897), MET2 (COG2021), MetE (COG0620), MetK2 (COG1812)
